UMP biosynthesis via de novo pathway in Scedosporium apiospermum

Class: Pyrimidine metabolism. Proteins placed by automatic annotation (unreviewed entries).

Sub-pathway: (S)-dihydroorotate from bicarbonate
Step 2 of 3: aspartate carbamoyltransferase (EC 2.1.3.2); carbamoyl-phosphate synthase (glutamine-hydrolyzing) (EC 6.3.5.5); carbamoyl-phosphate synthase (ammonia) (EC 6.3.4.16); glutaminase (EC 3.5.1.2). Genes: SAPIO_CDS7513 (A0A084G227)
  carbamoyl phosphate + L-aspartate = N-carbamoyl-L-aspartate + phosphate + H(+) [RHEA:20013]
  hydrogencarbonate + L-glutamine + 2 ATP + H2O = carbamoyl phosphate + L-glutamate + 2 ADP + phosphate + 2 H(+) [RHEA:18633]
  hydrogencarbonate + NH4(+) + 2 ATP = carbamoyl phosphate + 2 ADP + phosphate + 2 H(+) [RHEA:18029]
  L-glutamine + H2O = L-glutamate + NH4(+) [RHEA:15889]

Not placed at a step:
Other members. Genes: SAPIO_CDS5278 (A0A084G689)
